Organism: Kineococcus xinjiangensis. Proteins placed by automatic annotation (unreviewed entries).

Sub-pathway: L-homocysteine from O-succinyl-L-homoserine
Step 1 of 1. Genes: metZ (CLV92_10845, A0A2S6IIV1)
  O-succinyl-L-homoserine + hydrogen sulfide = L-homocysteine + succinate [RHEA:27826]

Sub-pathway: L-homoserine from L-aspartate
Step 1 of 3: aspartate kinase (EC 2.7.2.4). Genes: CLV92_11278 (A0A2S6IFA6)
  L-aspartate + ATP = 4-phospho-L-aspartate + ADP [RHEA:23776]
Step 2 of 3: aspartate-semialdehyde dehydrogenase (EC 1.2.1.11). Genes: asd (CLV92_11277, A0A2S6IFB1)
  L-aspartate 4-semialdehyde + phosphate + NADP(+) = 4-phospho-L-aspartate + NADPH + H(+) [RHEA:24284]
Step 3 of 3: homoserine dehydrogenase (EC 1.1.1.3). Genes: CLV92_101375 (A0A2S6IWL4)
  L-homoserine + NAD(+) = L-aspartate 4-semialdehyde + NADH + H(+) [RHEA:15757]
  L-homoserine + NADP(+) = L-aspartate 4-semialdehyde + NADPH + H(+) [RHEA:15761]

Sub-pathway: L-methionine from L-homocysteine (MetE route)
Step 1 of 1: 5-methyltetrahydropteroyltriglutamate--homocysteine S-methyltransferase (EC 2.1.1.14). Genes: metE (CLV92_10495, A0A2S6ISQ2)
  5-methyltetrahydropteroyltri-L-glutamate + L-homocysteine = tetrahydropteroyltri-L-glutamate + L-methionine [RHEA:21196]

Sub-pathway: O-acetyl-L-homoserine from L-homoserine
Step 1 of 1: homoserine O-acetyltransferase (EC 2.3.1.31). Genes: metXA (CLV92_11047, A0A2S6IGT1)
  L-homoserine + acetyl-CoA = O-acetyl-L-homoserine + CoA [RHEA:13701]

Pathway: L-methionine biosynthesis via de novo pathway (amino-acid biosynthesis) in Kineococcus xinjiangensis.
